Lysine degradation in unclassified Clostridiales Family XIII. Incertae Sedis (metagenomic species pangenome msp_0793)
Subsystem of Gut microbiome atlas model msp_0793, a genome-scale metabolic model of unclassified Clostridiales Family XIII. Incertae Sedis (metagenomic species pangenome msp_0793). It holds 8 reactions.
The model file names no subsystems; reactions are grouped by the subsystem or pathway that their identifiers have in BiGG, VMH, KEGG or MetaCyc, so a group may be only a fragment of its pathway.

- L-Lysine ⇌ L-beta-Lysine in the cytosol. L-Lysine 2,3-aminomutase (EC 5.4.3.2), no gene assigned.
- L-beta-Lysine ⇌ (3S,5S)-3,5-Diaminocaproate in the cytosol. (3S)-3,6-Diaminohexanoate 5,6-aminomutase (EC 5.4.3.3), no gene assigned.
- L-Lysine + H+ → CO2 + Cadaverine in the cytosol. L-Lysine carboxy-lyase (EC 4.1.1.18), no gene assigned.
- Butyryl-CoA + Acetoacetate ⇌ Butyrate + Acetoacetyl-CoA in the cytosol. Butanoyl-CoA:acetoacetate CoA-transferase (EC 2.8.3.9), no gene assigned.
- L-3-Aminobutyryl-CoA → NH3 + Crotonyl-CoA in the cytosol. L-3-Aminobutyryl-CoA ammonia-lyase (EC 4.3.1.14), no gene assigned.
- H2O + NAD + 4-Trimethylammoniobutanal → NADH + 2 H+ + gamma-butyrobetaine in the cytosol. 4-Trimethylammoniobutanal:NAD+ 1-oxidoreductase (EC 1.2.1.3, 1.2.1.47), no gene assigned.
- Glycine + 4-Trimethylammoniobutanal ⇌ 3-Hydroxy-N6,N6,N6-trimethyl-L-lysine in the cytosol. 5,10-Methylenetetrahydrofolate:glycine hydroxymethyltransferase (EC 2.1.2.1, 4.1.2.-), no gene assigned.
- NADH + NH3 + H+ + (S)-5-Amino-3-oxohexanoate → H2O + NAD + (3S,5S)-3,5-Diaminocaproate in the cytosol. L-erythro-3,5-diaminohexanoate:NAD+ oxidoreductase (deaminating) (EC 1.4.1.11), no gene assigned.